Xam_rpfCGH_CSM_workspace (davidoctaviobotero/Xpm_metabolic_model): Cysteine Metabolism
Organism: Xanthomonas phaseoli pv. manihotis str. CIO151
5 reactions and 14 genes.
The model file names no subsystems; reactions are grouped by the subsystem or pathway that their identifiers have in BiGG, VMH, KEGG or MetaCyc, so a group may be only a fragment of its pathway.

1. Alanyl aminopeptidase (cys-gly) (AMPTASECG), EC 3.4.11.1, 3.4.11.2, 3.4.11.23
   Glycine + L-Cysteine ⇌ H2O + Cys Gly C5H10N2O3S  (cytosol)
   Genes: (1185660.4.peg.3572 or 1185660.4.peg.1672) or 1185660.4.peg.3472 or 1185660.4.peg.3347 or 1185660.4.peg.231 or 1185660.4.peg.3858 or 1185660.4.peg.231

2. 3',5'-bisphosphate nucleotidase (BPNT), EC 3.1.3.7, 3.1.3.97
   H2O + Adenosine 3',5'-bisphosphate → Phosphate + AMP C10H12N5O7P  (cytosol)
   Genes: 1185660.4.peg.2793 or 1185660.4.peg.2792

3. Cysteine Desulfhydrase (CYSDS), EC 4.4.1.1, 4.4.1.28, 4.4.1.8
   H2O + L-Cysteine → H+ + Pyruvate + Ammonium + Hydrogen sulfide  (cytosol)
   Genes: 1185660.4.peg.4403 or 1185660.4.peg.3490

4. Sulfite reductase (NADPH2) (SULR), EC 1.8.1.2
   4 H+ + 3 Nicotinamide adenine dinucleotide phosphate - reduced + hso3 ⇌ 3 H2O + 3 Nicotinamide adenine dinucleotide phosphate + Hydrogen sulfide  (cytosol)
   Genes: 1185660.4.peg.3355 and 1185660.4.peg.3354

5. Sulfate adenyltransferase (SADT2), EC 2.7.7.4
   Phosphate + Diphosphate + Adenosine 5'-phosphosulfate + GDP C10H12N5O11P2 ⇌ ATP C10H12N5O13P3 + H2O + GTP C10H12N5O14P3 + Sulfate  (cytosol)
   Genes: 1185660.4.peg.3353 and 1185660.4.peg.3352